Clusters of the STRING functional association network
Organism: Coffea canephora

Mixed, incl. 14-3-3 domain, and RNA-binding protein ZFP36-like: A0A068TLF4, A0A068TMK5, A0A068TPX2, A0A068TVI5, A0A068TVS4, A0A068TWI7, A0A068TWU9, A0A068TXD5, A0A068TYR4, A0A068TYT1, A0A068TZ12, A0A068TZ15, A0A068U136, A0A068U1U3, A0A068U265, A0A068U565, A0A068U654, A0A068U840, A0A068U8X4, A0A068U920, A0A068UD44, A0A068UPL0, A0A068USF7, A0A068UTV2, A0A068UVF9, A0A068UW74, A0A068UWW8, A0A068UXZ5, A0A068UYS7, A0A068V1Y3, A0A068V2U6, A0A068V452, A0A068V5X8, A0A068V6V5, A0A068V713, A0A068V8I9, A0A068VER1, A0A068VHR8, A0A068VKY1
Mixed, incl. Regulation of respiratory gaseous exchange, and Group II intron splicing: A0A068TMZ3, A0A068TQ92, A0A068TTX2, A0A068TYJ6, A0A068TYR8, A0A068TZW8, A0A068U014, A0A068U340, A0A068U5B5, A0A068U8M9, A0A068U9V0, A0A068UBY6, A0A068UCW3, A0A068UDQ1, A0A068UKB1, A0A068UM11, A0A068UPU0, A0A068UXG5
Mixed, incl. Regulation of respiratory gaseous exchange, and Group II intron splicing: A0A068TMZ3, A0A068TQ92, A0A068TTX2, A0A068TYJ6, A0A068TYR8, A0A068TZW8, A0A068U340, A0A068U5B5, A0A068U8M9, A0A068U9V0, A0A068UKB1, A0A068UPU0, A0A068UXG5
Mixed, incl. Regulation of respiratory gaseous exchange, and Intron splicing facilitator CRS1/CFM2/CFM3: A0A068TMZ3, A0A068TQ92, A0A068TTX2, A0A068TZW8, A0A068U9V0
Mixed, incl. 14-3-3 domain, and Phosphatidylethanolamine binding: A0A068TPX2, A0A068TVI5, A0A068TXD5, A0A068TZ12, A0A068TZ15, A0A068U136, A0A068U1U3, A0A068U654, A0A068U840, A0A068USF7, A0A068UXZ5, A0A068V2U6, A0A068V6V5, A0A068V713, A0A068V8I9, A0A068VHR8, A0A068VKY1
Mixed, incl. APO domain, and Ribonuclease III: A0A068U340, A0A068U8M9, A0A068UKB1, A0A068UPU0, A0A068UXG5
Mixed, incl. Multicellular organismal movement, and BZR family: A0A068U014, A0A068UBY6, A0A068UCW3, A0A068UDQ1, A0A068UM11
Phosphatidylethanolamine binding, and 14-3-3 domain: A0A068TPX2, A0A068TVI5, A0A068TXD5, A0A068U1U3, A0A068USF7, A0A068UXZ5, A0A068V2U6, A0A068V6V5, A0A068V8I9, A0A068VHR8, A0A068VKY1
Notch signaling pathway, and Tensin phosphatase, C2 domain: A0A068TQ68, A0A068TS51, A0A068U0G3, A0A068U228, A0A068U7L3, A0A068U848, A0A068VCH0, A0A068VCP1, A0A068VFT5, A0A068VI48, A0A068VJ67, A0A068VMK1
Notch signaling pathway: A0A068U0G3, A0A068U228, A0A068U848, A0A068VCH0, A0A068VFT5, A0A068VJ67, A0A068VMK1
Phosphatidylethanolamine binding, and 14-3-3 protein, conserved site: A0A068TPX2, A0A068TXD5, A0A068V2U6, A0A068VHR8, A0A068VKY1
Mixed, incl. PORR family, and Auxin polar transport: A0A068U6D4, A0A068U7V1, A0A068UBY9, A0A068UEG1, A0A068UJR0, A0A068V344
Mixed, incl. Purine permease, plant, and Gibberellin regulated protein: A0A068TL51, A0A068TLY2, A0A068TMU3, A0A068TQ12, A0A068TZ97, A0A068TZE7, A0A068U063, A0A068U2G3, A0A068U2Y6, A0A068U5Q2, A0A068U6X4, A0A068U7D3, A0A068U7Y4, A0A068U8L0, A0A068UAP9, A0A068UDH4, A0A068UE77, A0A068UFC5, A0A068UFJ3, A0A068UGR1, A0A068UJN8, A0A068UKB8, A0A068UKN3, A0A068UMB7, A0A068UQN2, A0A068US32, A0A068USD1, A0A068USM6, A0A068USP4, A0A068UUH8, A0A068UVC4, A0A068UY14, A0A068UY27, A0A068UYA4, A0A068UZU1, A0A068V002, A0A068V1B7, A0A068V1B8, A0A068V1J7, A0A068V414, A0A068V5I4, A0A068V7M8, A0A068V841, A0A068V8N2, A0A068V8Y9, A0A068VA71, A0A068VBP5, A0A068VBW9, A0A068VC11, A0A068VCN0, A0A068VD76, A0A068VFA7, A0A068VI99, A0A068VM53, A0A068VMT5, A0A068VN74, A0A068VQ51
Mixed, incl. Purine permease, plant, and Gibberellin regulated protein: A0A068TLY2, A0A068TMU3, A0A068TQ12, A0A068TZ97, A0A068TZE7, A0A068U063, A0A068U2G3, A0A068U5Q2, A0A068U6X4, A0A068U7D3, A0A068U7Y4, A0A068U8L0, A0A068UAP9, A0A068UDH4, A0A068UE77, A0A068UFC5, A0A068UFJ3, A0A068UGR1, A0A068UJN8, A0A068UKB8, A0A068UKN3, A0A068UMB7, A0A068UQN2, A0A068US32, A0A068USP4, A0A068UUH8, A0A068UVC4, A0A068UY14, A0A068UY27, A0A068UYA4, A0A068V002, A0A068V1B8, A0A068V1J7, A0A068V414, A0A068V5I4, A0A068V7M8, A0A068V841, A0A068V8N2, A0A068V8Y9, A0A068VBW9, A0A068VCN0, A0A068VD76, A0A068VFA7, A0A068VI99, A0A068VM53, A0A068VMT5, A0A068VN74, A0A068VQ51
Mostly uncharacterized, incl. Purine nucleobase transmembrane transport, and Gibberellin regulated protein: A0A068TLY2, A0A068TMU3, A0A068TQ12, A0A068TZ97, A0A068TZE7, A0A068U063, A0A068U2G3, A0A068U5Q2, A0A068U6X4, A0A068U7Y4, A0A068U8L0, A0A068UE77, A0A068UFC5, A0A068UGR1, A0A068UJN8, A0A068UKB8, A0A068UKN3, A0A068UMB7, A0A068UQN2, A0A068US32, A0A068USP4, A0A068UUH8, A0A068UVC4, A0A068UY14, A0A068UYA4, A0A068V002, A0A068V1B8, A0A068V1J7, A0A068V414, A0A068V5I4, A0A068V7M8, A0A068V841, A0A068V8N2, A0A068V8Y9, A0A068VBW9, A0A068VCN0, A0A068VD76, A0A068VFA7, A0A068VI99, A0A068VM53, A0A068VN74, A0A068VQ51
Mostly uncharacterized, incl. Purine nucleobase transmembrane transport, and Gibberellin regulated protein: A0A068TLY2, A0A068TMU3, A0A068TQ12, A0A068TZ97, A0A068TZE7, A0A068U2G3, A0A068U5Q2, A0A068U6X4, A0A068U7Y4, A0A068U8L0, A0A068UE77, A0A068UFC5, A0A068UGR1, A0A068UJN8, A0A068UKB8, A0A068UKN3, A0A068UQN2, A0A068US32, A0A068USP4, A0A068UUH8, A0A068UVC4, A0A068UY14, A0A068UYA4, A0A068V002, A0A068V1J7, A0A068V414, A0A068V5I4, A0A068V7M8, A0A068V841, A0A068V8N2, A0A068V8Y9, A0A068VBW9, A0A068VD76, A0A068VFA7, A0A068VI99, A0A068VM53, A0A068VQ51
Mixed, incl. Gibberellin regulated protein, and Purine nucleobase transmembrane transport: A0A068TLY2, A0A068TMU3, A0A068TQ12, A0A068TZE7, A0A068U2G3, A0A068U5Q2, A0A068UE77, A0A068UGR1, A0A068UKN3, A0A068UQN2, A0A068UUH8, A0A068UVC4, A0A068UYA4, A0A068V002, A0A068V1J7, A0A068V5I4, A0A068V7M8, A0A068V841, A0A068VD76, A0A068VFA7, A0A068VM53, A0A068VQ51
Mixed, incl. Protein glutamine dumper, and Gibberellin regulated protein: A0A068TMU3, A0A068TZE7, A0A068U2G3, A0A068U5Q2, A0A068UQN2, A0A068V002, A0A068V1J7, A0A068VD76, A0A068VFA7, A0A068VM53
Mixed, incl. Protein glutamine dumper, and Protein of unknown function DUF620: A0A068TMU3, A0A068TZE7, A0A068U2G3, A0A068V002, A0A068V1J7
Mixed, incl. Protein depalmitoylation, and Purine nucleobase transmembrane transport: A0A068UE77, A0A068UGR1, A0A068UKN3, A0A068UUH8, A0A068UYA4, A0A068V7M8, A0A068V841, A0A068VQ51
Mixed, incl. Petal formation-expressed, and Purine nucleobase transmembrane transport: A0A068TZ97, A0A068U6X4, A0A068U7Y4, A0A068U8L0, A0A068UFC5, A0A068UJN8, A0A068UKB8, A0A068US32, A0A068USP4, A0A068UY14, A0A068V414, A0A068V8N2, A0A068V8Y9, A0A068VBW9, A0A068VI99
Mixed, incl. Protein of unknown function DUF620, and Zeatin biosynthesis: A0A068TZ97, A0A068UJN8, A0A068V8N2, A0A068V8Y9, A0A068VI99
Mixed, incl. Glycosaminoglycan binding, and Petal formation-expressed: A0A068U6X4, A0A068UFC5, A0A068UKB8, A0A068US32, A0A068V414, A0A068VBW9
Mixed, incl. Regulation of amine transport, and miRNA-mediated gene silencing: A0A068U063, A0A068UMB7, A0A068V1B8, A0A068VCN0, A0A068VN74
Mixed, incl. Petal formation-expressed, and Arabinan catabolic process: A0A068U7D3, A0A068UAP9, A0A068UFJ3, A0A068UY27, A0A068VMT5
Mixed, incl. Protein BREVIS RADIX-like, and Protein of unknown function DUF3511: A0A068TL51, A0A068U2Y6, A0A068USM6, A0A068VA71, A0A068VBP5, A0A068VC11
Mixed, incl. Petal formation-expressed, and Trihelix transcription factor ASIL1/2-like: A0A068TMN4, A0A068U9N0, A0A068UCN9, A0A068UJT6, A0A068V158
Mixed, incl. Central cylinder, and Protein of unknown function DUF620: A0A068TL64, A0A068TMX4, A0A068UVM5, A0A068V0X8, A0A068VKZ3
Mixed, incl. Protein kinase inhibitor, and Regulation of amine transport: A0A068TTR8, A0A068U3M5, A0A068U5P1, A0A068UDL0, A0A068UJA3, A0A068UV54, A0A068V7U9
Mixed, incl. Uncharacterized protein At4g22758-like, and Sesquiterpene biosynthetic process: A0A068TRY6, A0A068TUS1, A0A068UJ83, A0A068UQI8, A0A068UXD3, A0A068V0P8, A0A068VK59
Mixed, incl. Gibberellin regulated protein, and KIP1-like protein: A0A068U4R2, A0A068U734, A0A068UIT9, A0A068UMY0, A0A068V1U9, A0A068V9F2, A0A068V9F6, A0A068VCG5, A0A068VJ61, A0A068VN62, A0A068VQA1
Mixed, incl. KIP1-like protein, and Gibberellin regulated protein: A0A068U4R2, A0A068UIT9, A0A068V9F2, A0A068VJ61, A0A068VN62
Mixed, incl. Glycoside hydrolase, family 5, conserved site, and Myb/SANT-like DNA-binding domain: A0A068TSF8, A0A068USW1, A0A068V7Y2, A0A068VMS8, A0A068VNJ0
Mostly uncharacterized, incl. SAM domain (Sterile alpha motif), and Late embryogenesis abundant (LEA) group 1: A0A068TP64, A0A068TVF4, A0A068U6K4, A0A068UFD3, A0A068UGL8, A0A068UPG4, A0A068UY08, A0A068UYZ1, A0A068V0N3, A0A068VEM2, A0A068VQU9
Mixed, incl. SAM domain (Sterile alpha motif), and CAP superfamily: A0A068TP64, A0A068UFD3, A0A068UGL8, A0A068UYZ1, A0A068VEM2, A0A068VQU9
Mixed, incl. Late embryogenesis abundant (LEA) group 1 , and Glutathione S-transferase, C-terminal domain: A0A068TVF4, A0A068U6K4, A0A068UPG4, A0A068UY08, A0A068V0N3
Mostly uncharacterized, incl. 11-S seed storage protein, plant, and Inositol 3-alpha-galactosyltransferase activity: A0A068TLS9, A0A068TQB0, A0A068TWE4, A0A068U2P4, A0A068U3S0, A0A068U8U0, A0A068U9R4, A0A068UI55, A0A068UN97, A0A068URL6, A0A068US92, A0A068UUY1, A0A068V0G3, A0A068V186, A0A068V375, A0A068V393, A0A068V3G4, A0A068V418, A0A068V4P1, A0A068V4S9, A0A068V5P4, A0A068V6L5, A0A068V6V1, A0A068V7S3, A0A068VBT9, A0A068VCT4, A0A068VDP8, A0A068VE34, A0A068VLN3
Mixed, incl. 11-S seed storage protein, plant, and Inositol 3-alpha-galactosyltransferase activity: A0A068TLS9, A0A068TQB0, A0A068U2P4, A0A068U3S0, A0A068U9R4, A0A068UI55, A0A068URL6, A0A068US92, A0A068UUY1, A0A068V0G3, A0A068V375, A0A068V393, A0A068V418, A0A068V4P1, A0A068V4S9, A0A068V5P4, A0A068V6L5, A0A068V6V1, A0A068V7S3, A0A068VBT9, A0A068VCT4, A0A068VDP8, A0A068VE34, A0A068VLN3
Mixed, incl. 11-S seed storage protein, plant, and Inositol 3-alpha-galactosyltransferase activity: A0A068TQB0, A0A068U3S0, A0A068URL6, A0A068UUY1, A0A068V0G3, A0A068V393, A0A068V418, A0A068V4P1, A0A068V4S9, A0A068VCT4
Mixed, incl. Cupin, and Inositol 3-alpha-galactosyltransferase activity: A0A068U3S0, A0A068V418, A0A068V4P1, A0A068V4S9, A0A068VCT4
